A KEGG organism pathway
Organism: Raphanus sativus (radish) (Eukaryotes > Plants > Eudicots > Mustard family)
Derived from the reference map by orthology, which does not show that the pathway is active here.

Reaction sequence 1
1) Phytyl diphosphate + Homogentisate => 2-Methyl-6-phytylquinol. Phytyl diphosphate + Homogentisate <=> 2-Methyl-6-phytylquinol + Diphosphate + CO2 (R07500, EC 2.5.1.115). Catalysed by homogentisate phytyltransferase / homogentisate geranylgeranyltransferase: 108807240.
2) 2-Methyl-6-phytylquinol => 2,3-Dimethyl-5-phytylquinol. 2-Methyl-6-phytylquinol + S-Adenosyl-L-methionine <=> 2,3-Dimethyl-5-phytylquinol + S-Adenosyl-L-homocysteine (R07501, EC 2.1.1.295). Catalysed by MPBQ/MSBQ methyltransferase: 108818362.
3) 2,3-Dimethyl-5-phytylquinol <=> gamma-Tocopherol (R07502, EC 5.5.1.24). Catalysed by tocopherol cyclase: 108851396, 130511472.
4) gamma-Tocopherol => alpha-Tocopherol. S-Adenosyl-L-methionine + gamma-Tocopherol <=> S-Adenosyl-L-homocysteine + alpha-Tocopherol (R07236, EC 2.1.1.95). Catalysed by tocopherol O-methyltransferase: 108816273.
5) From the product of step 1: 2-Methyl-6-phytylquinol <=> delta-Tocopherol (R07503, EC 5.5.1.24). Catalysed by tocopherol cyclase: 108851396, 130511472.
6) delta-Tocopherol => beta-Tocopherol. delta-Tocopherol + S-Adenosyl-L-methionine <=> beta-Tocopherol + S-Adenosyl-L-homocysteine (R07504, EC 2.1.1.95). Catalysed by tocopherol O-methyltransferase: 108816273.
7) From the substrate of step 1: Geranylgeranyl diphosphate + Homogentisate => 6-Geranylgeranyl-2-methylbenzene-1,4-diol. Geranylgeranyl diphosphate + Homogentisate <=> Diphosphate + 6-Geranylgeranyl-2-methylbenzene-1,4-diol + CO2 (R10708, EC 2.5.1.116). Catalysed by homogentisate phytyltransferase / homogentisate geranylgeranyltransferase: 108807240.
8) 6-Geranylgeranyl-2-methylbenzene-1,4-diol => 6-Geranylgeranyl-2,3-dimethylbenzene-1,4-diol. S-Adenosyl-L-methionine + 6-Geranylgeranyl-2-methylbenzene-1,4-diol <=> S-Adenosyl-L-homocysteine + 6-Geranylgeranyl-2,3-dimethylbenzene-1,4-diol (R10710, EC 2.1.1.295). Catalysed by MPBQ/MSBQ methyltransferase: 108818362.
9) 6-Geranylgeranyl-2,3-dimethylbenzene-1,4-diol => gamma-Tocotrienol. gamma-Tocotrienol <=> 6-Geranylgeranyl-2,3-dimethylbenzene-1,4-diol (R10624, EC 5.5.1.24). Catalysed by tocopherol cyclase: 108851396, 130511472.
10) gamma-Tocotrienol => alpha-Tocotrienol. S-Adenosyl-L-methionine + gamma-Tocotrienol <=> S-Adenosyl-L-homocysteine + alpha-Tocotrienol (R10491, EC 2.1.1.95). Catalysed by tocopherol O-methyltransferase: 108816273.
11) From the product of step 7: 6-Geranylgeranyl-2-methylbenzene-1,4-diol => delta-Tocotrienol. delta-Tocotrienol <=> 6-Geranylgeranyl-2-methylbenzene-1,4-diol (R10623, EC 5.5.1.24). Catalysed by tocopherol cyclase: 108851396, 130511472.
12) delta-Tocotrienol => beta-Tocotrienol. S-Adenosyl-L-methionine + delta-Tocotrienol <=> S-Adenosyl-L-homocysteine + beta-Tocotrienol (R10492, EC 2.1.1.95). Catalysed by tocopherol O-methyltransferase: 108816273.

Reaction sequence 2 (genes listed for only part of it)
1) Chorismate <=> Isochorismate (R01717, EC 5.4.4.2). Catalysed by menaquinone-specific isochorismate synthase: 108814915, 108815429, 108817583, 108819352, 108829329; isochorismate synthase / 2-succinyl-5-enolpyruvyl-6-hydroxy-3-cyclohexene-1-carboxylate synthase / 2-succinyl-6-hydroxy-2,4-cyclohexadiene-1-carboxylate synthase / o-succinylbenzoate synthase: 108842359.
2) Isochorismate => 2-Succinyl-5-enolpyruvyl-6-hydroxy-3-cyclohexene-1-carboxylate. Isochorismate + 2-Oxoglutarate <=> 2-Succinyl-5-enolpyruvyl-6-hydroxy-3-cyclohexene-1-carboxylate + CO2 (R08165, EC 2.2.1.9). Catalysed by isochorismate synthase / 2-succinyl-5-enolpyruvyl-6-hydroxy-3-cyclohexene-1-carboxylate synthase / 2-succinyl-6-hydroxy-2,4-cyclohexadiene-1-carboxylate synthase / o-succinylbenzoate synthase: 108842359.
3) 2-Succinyl-5-enolpyruvyl-6-hydroxy-3-cyclohexene-1-carboxylate => (1R,6R)-6-Hydroxy-2-succinylcyclohexa-2,4-diene-1-carboxylate. 2-Succinyl-5-enolpyruvyl-6-hydroxy-3-cyclohexene-1-carboxylate <=> (1R,6R)-6-Hydroxy-2-succinylcyclohexa-2,4-diene-1-carboxylate + Pyruvate (R08166, EC 4.2.99.20). Catalysed by isochorismate synthase / 2-succinyl-5-enolpyruvyl-6-hydroxy-3-cyclohexene-1-carboxylate synthase / 2-succinyl-6-hydroxy-2,4-cyclohexadiene-1-carboxylate synthase / o-succinylbenzoate synthase: 108842359.
4) (1R,6R)-6-Hydroxy-2-succinylcyclohexa-2,4-diene-1-carboxylate => 2-Succinylbenzoate. 2-Succinylbenzoate + H2O <=> (1R,6R)-6-Hydroxy-2-succinylcyclohexa-2,4-diene-1-carboxylate (R04031, EC 4.2.1.113). Catalysed by isochorismate synthase / 2-succinyl-5-enolpyruvyl-6-hydroxy-3-cyclohexene-1-carboxylate synthase / 2-succinyl-6-hydroxy-2,4-cyclohexadiene-1-carboxylate synthase / o-succinylbenzoate synthase: 108842359.
5) 2-Succinylbenzoate => 2-Succinylbenzoyl-CoA. ATP + 2-Succinylbenzoate + CoA <=> AMP + Diphosphate + 2-Succinylbenzoyl-CoA (R04030, EC 6.2.1.26). Catalysed by o-succinylbenzoate---CoA ligase: 108850883.
6) 2-Succinylbenzoyl-CoA <=> 1,4-Dihydroxy-2-naphthoyl-CoA. 2-Succinylbenzoyl-CoA <=> 1,4-Dihydroxy-2-naphthoyl-CoA + H2O (R07263, EC 4.1.3.36). Catalysed by naphthoate synthase: 108826976.
7) 1,4-Dihydroxy-2-naphthoyl-CoA => 1,4-Dihydroxy-2-naphthoate. 1,4-Dihydroxy-2-naphthoyl-CoA + H2O <=> 1,4-Dihydroxy-2-naphthoate + CoA (R07262, EC 3.1.2.28). Catalysed by 1,4-dihydroxy-2-naphthoyl-CoA hydrolase: 108818698, 108851832, 108859325.
8) 1,4-Dihydroxy-2-naphthoate => 2-Carboxy-1,4-naphthoquinone. Reaction R12254. No gene is listed for this step.
9) 2-Carboxy-1,4-naphthoquinone + Phytyl diphosphate => 2-Phytyl-1,4-naphthoquinone. Phytyl diphosphate + 2-Carboxy-1,4-naphthoquinone <=> 2-Phytyl-1,4-naphthoquinone + Diphosphate + CO2 (R12255, EC 2.5.1.130). Catalysed by 2-carboxy-1,4-naphthoquinone phytyltransferase: 108809221.
10) 2-Phytyl-1,4-naphthoquinone => Demethylphylloquinol. 2-Phytyl-1,4-naphthoquinone + NADPH + H+ <=> Demethylphylloquinol + NADP+ (R11061, EC 1.6.5.12). Catalysed by demethylphylloquinone reductase: 108817949.
11) Demethylphylloquinol => Phylloquinol. Demethylphylloquinol + S-Adenosyl-L-methionine <=> Phylloquinol + S-Adenosyl-L-homocysteine (R04994, EC 2.1.1.329). Catalysed by demethylphylloquinol methyltransferase: 108818956, 108820890.

Reaction sequence 3
1) Homogentisate + all-trans-Nonaprenyl diphosphate => 2-Methyl-6-solanyl-1,4-benzoquinol. Homogentisate + all-trans-Nonaprenyl diphosphate <=> 2-Methyl-6-solanyl-1,4-benzoquinol + Diphosphate + CO2 (R08782, EC 2.5.1.117). Catalysed by homogentisate solanesyltransferase: 108857256, 108861640, 130495167.
2) 2-Methyl-6-solanyl-1,4-benzoquinol => Plastoquinol-9. S-Adenosyl-L-methionine + 2-Methyl-6-solanyl-1,4-benzoquinol <=> S-Adenosyl-L-homocysteine + Plastoquinol-9 (R10709, EC 2.1.1.295). Catalysed by MPBQ/MSBQ methyltransferase: 108818362.

Reaction sequence 4 (genes listed for only part of it)
1) 4-Hydroxybenzoate + all-trans-Polyprenyl diphosphate => 4-Hydroxy-3-polyprenylbenzoate. all-trans-Polyprenyl diphosphate + 4-Hydroxybenzoate <=> 4-Hydroxy-3-polyprenylbenzoate + Diphosphate (R05000, EC 2.5.1.39). Catalysed by 4-hydroxybenzoate polyprenyltransferase: 108818712, 108829836, 108831321, 108853258.
2) 4-Hydroxy-3-polyprenylbenzoate => 3,4-Dihydroxy-5-polyprenylbenzoate. 4-Hydroxy-3-polyprenylbenzoate + 2 Reduced [2Fe-2S] ferredoxin + Oxygen + 2 H+ <=> 3,4-Dihydroxy-5-polyprenylbenzoate + 2 Oxidized [2Fe-2S] ferredoxin + H2O (R08770, EC 1.14.15.45). Catalysed by 4-hydroxy-3-polyprenylbenzoate 5-hydroxylase / 2-methoxy-6-polyprenylphenol 4-hydroxylase: 108862843.
3) 3,4-Dihydroxy-5-polyprenylbenzoate => 3-Methoxy-4-hydroxy-5-polyprenylbenzoate. 3,4-Dihydroxy-5-polyprenylbenzoate + S-Adenosyl-L-methionine <=> 3-Methoxy-4-hydroxy-5-polyprenylbenzoate + S-Adenosyl-L-homocysteine (R08771, EC 2.1.1.114). Catalysed by polyprenyldihydroxybenzoate methyltransferase / 3-demethylubiquinol 3-O-methyltransferase: 108851513.
4) 3-Methoxy-4-hydroxy-5-polyprenylbenzoate => 2-Polyprenyl-6-methoxyphenol. Reaction R08772. No gene is listed for this step.
5) 2-Polyprenyl-6-methoxyphenol => 2-Methoxy-6-all-trans-polyprenyl-1,4-benzoquinol. 2-Polyprenyl-6-methoxyphenol + 2 Reduced [2Fe-2S] ferredoxin + Oxygen + 2 H+ <=> 2-Methoxy-6-all-trans-polyprenyl-1,4-benzoquinol + 2 Oxidized [2Fe-2S] ferredoxin + H2O (R13426, EC 1.14.15.46). Catalysed by 4-hydroxy-3-polyprenylbenzoate 5-hydroxylase / 2-methoxy-6-polyprenylphenol 4-hydroxylase: 108862843.
6) 2-Methoxy-6-all-trans-polyprenyl-1,4-benzoquinol => 5-Methoxy-2-methyl-3-(all-trans-polyprenyl)benzene-1,4-diol. S-Adenosyl-L-methionine + 2-Methoxy-6-all-trans-polyprenyl-1,4-benzoquinol <=> S-Adenosyl-L-homocysteine + 5-Methoxy-2-methyl-3-(all-trans-polyprenyl)benzene-1,4-diol (R09737, EC 2.1.1.201). Catalysed by 2-methoxy-6-polyprenyl-1,4-benzoquinol methylase: 108825534.
7) 5-Methoxy-2-methyl-3-(all-trans-polyprenyl)benzene-1,4-diol <=> 2-Polyprenyl-3-methyl-6-methoxy-1,4-benzoquinone. Reaction R13456. No gene is listed for this step.
8) 2-Polyprenyl-3-methyl-6-methoxy-1,4-benzoquinone => 2-Polyprenyl-3-methyl-5-hydroxy-6-methoxy-1,4-benzoquinone. Reaction R13408. No gene is listed for this step.
9) 2-Polyprenyl-3-methyl-5-hydroxy-6-methoxy-1,4-benzoquinone <=> Ubiquinone. 2-Polyprenyl-3-methyl-5-hydroxy-6-methoxy-1,4-benzoquinone + S-Adenosyl-L-methionine <=> Ubiquinone + S-Adenosyl-L-homocysteine (R08781, EC 2.1.1.64). Catalysed by polyprenyldihydroxybenzoate methyltransferase / 3-demethylubiquinol 3-O-methyltransferase: 108851513.

Further reactions
Phylloquinone => Phylloquinol. Phylloquinone + NADH + H+ <=> Phylloquinol + NAD+ (R03816, EC 1.6.5.2). Catalysed by NAD(P)H dehydrogenase (quinone): 108820172, 108822384, 108825501, 108827437, 108830118, 108842856, 108847292, 108860165, 130502024, 130503153, 130508084.
Menaquinone => Menaquinol. Menaquinone + H+ + NADH <=> Menaquinol + NAD+ (R02964, EC 1.6.5.2). Catalysed by NAD(P)H dehydrogenase (quinone): 108820172, 108822384, 108825501, 108827437, 108830118, 108842856, 108847292, 108860165, 130502024, 130503153, 130508084.
L-Tyrosine => 3-(4-Hydroxyphenyl)pyruvate. L-Tyrosine + 2-Oxoglutarate <=> 3-(4-Hydroxyphenyl)pyruvate + L-Glutamate (R00734, EC 2.6.1.5). Catalysed by tyrosine aminotransferase: 108807388, 108810163, 108813278, 108818723, 108820767, 108835078, 108836108, 108839484, 108841903, 108846081, 108852514, 108853702, 108854582, 130502282, 130508120.
3-(4-Hydroxyphenyl)pyruvate => Homogentisate. 3-(4-Hydroxyphenyl)pyruvate + Oxygen <=> Homogentisate + CO2 (R02521, EC 1.13.11.27). Catalysed by 4-hydroxyphenylpyruvate dioxygenase: 108843953, 108863521, 130509484.
4-Coumarate => p-Coumaroyl-CoA. ATP + 4-Coumarate + CoA <=> AMP + Diphosphate + p-Coumaroyl-CoA (R01616, EC 6.2.1.12). Catalysed by 4-coumarate--CoA ligase: 108805208, 108813800, 108817856, 108818568, 108825885, 108825946, 108828363, 108862381, 108862454, 108862456, 130494832, 130496933, 130499449.
2-Hexaprenyl-3-methyl-5-hydroxy-6-methoxy-1,4-benzoquinone => Ubiquinone. 2-Hexaprenyl-3-methyl-5-hydroxy-6-methoxy-1,4-benzoquinone + S-Adenosyl-L-methionine <=> Ubiquinone-6 + S-Adenosyl-L-homocysteine (R02175, EC 2.1.1.64). Catalysed by polyprenyldihydroxybenzoate methyltransferase / 3-demethylubiquinol 3-O-methyltransferase: 108851513.
trans-Cinnamate => 4-Coumarate. trans-Cinnamate + [Reduced NADPH---hemoprotein reductase] + Oxygen <=> 4-Coumarate + [Oxidized NADPH---hemoprotein reductase] + H2O (R02253, EC 1.14.14.91). Catalysed by trans-cinnamate 4-monooxygenase: 108812700, 108847879, 108848885, 108849675.
S-Adenosyl-L-methionine + 3-Demethylubiquinone-9 <=> S-Adenosyl-L-homocysteine + Ubiquinone-9 (R07235, EC 2.1.1.64). Catalysed by polyprenyldihydroxybenzoate methyltransferase / 3-demethylubiquinol 3-O-methyltransferase: 108851513.
2-Polyprenyl-6-methoxyphenol + Oxygen <=> 2-Polyprenyl-6-methoxy-1,4-benzoquinone + H2O (R08773, EC 1.14.13.-). Catalysed by 4-hydroxy-3-polyprenylbenzoate 5-hydroxylase / 2-methoxy-6-polyprenylphenol 4-hydroxylase: 108862843.
2-Polyprenyl-6-methoxy-1,4-benzoquinone + S-Adenosyl-L-methionine <=> 2-Polyprenyl-3-methyl-6-methoxy-1,4-benzoquinone + S-Adenosyl-L-homocysteine (R08774). Catalysed by 2-methoxy-6-polyprenyl-1,4-benzoquinol methylase: 108825534.

Name of this pathway: Ubiquinone and other terpenoid-quinone biosynthesis - Raphanus sativus (radish)
KEGG pathway rsz00130
Class: Metabolism > Metabolism of cofactors and vitamins

Modules complete in this genome
Tocopherol/tocotorienol biosynthesis, homogentisate + phytyl/geranylgeranyl-PP => tocopherol/tocotorienol (M00112)
Phylloquinone biosynthesis, chorismate (+ phytyl-PP) => phylloquinol (M00932)
Plastoquinone biosynthesis, homogentisate + solanesyl-PP => plastoquinol (M00933)
